Organism: Zea mays
Source: MapMan bin assignment (MapMan store resource 537)

Genes assigned to this bin (15):
- LOC100280147 (Protease Do-like 2 chloroplastic)
- LOC100277723 (uncharacterized LOC100277723)
- LOC100191797 (uncharacterized LOC100191797)
- LOC103655753 (protease Do-like 9)
- LOC100282647 (protease Do-like 5)
- LOC100856992 (protease Do-like 9)
- LOC100381831 (Protease Do-like 9)
- LOC100274250 (Protease Do-like 10 mitochondrial)
- LOC100279259 (uncharacterized LOC100279259)
- Zm00001d020604
- LOC100272554 (Protease Do-like 8 chloroplastic)
- LOC109940560 (protease Do-like 9)
- LOC100217136 (uncharacterized LOC100217136)
- LOC103637816 (protease Do-like 9)
- LOC100384043 (Glyoxysomal processing protease glyoxysomal)

MapMan bin: Protein homeostasis > proteolysis > serine-type peptidase activities > S1-class protease (Deg)
Identifier: 19.4.2.3
Parent bin: Protein homeostasis > proteolysis > serine-type peptidase activities
